# Lysine degradation - Hippoglossus hippoglossus (Atlantic halibut)
KEGG pathway hhip00310
Organism: Hippoglossus hippoglossus (Atlantic halibut) (Eukaryotes > Animals > Fishes > other Teleostei)
The steps and any description are KEGG's general ones. This genome's genes are matched to them by orthology.
Class: Metabolism > Amino acid metabolism

Lysine degradation, lysine => saccharopine => acetoacetyl-CoA (module M00032, complete in this genome):
1) L-Lysine => N6-(L-1,3-Dicarboxypropyl)-L-lysine. N6-(L-1,3-Dicarboxypropyl)-L-lysine + NADP+ + H2O <=> L-Lysine + 2-Oxoglutarate + NADPH + H+ (R00716, EC 1.5.1.8). Catalysed by alpha-aminoadipic semialdehyde synthase: aass (117762862).
2) N6-(L-1,3-Dicarboxypropyl)-L-lysine <=> L-2-Aminoadipate 6-semialdehyde. N6-(L-1,3-Dicarboxypropyl)-L-lysine + NAD+ + H2O <=> L-Glutamate + L-2-Aminoadipate 6-semialdehyde + NADH + H+ (R02313, EC 1.5.1.9). Catalysed by alpha-aminoadipic semialdehyde synthase: aass.
3) L-2-Aminoadipate 6-semialdehyde => L-2-Aminoadipate. L-2-Aminoadipate 6-semialdehyde + NAD+ + H2O <=> L-2-Aminoadipate + NADH + H+ (R03102, EC 1.2.1.31). Catalysed by aldehyde dehydrogenase family 7 member A1: aldh7a1 (117760379). Alternatively: L-2-Aminoadipate 6-semialdehyde + NADP+ + H2O <=> L-2-Aminoadipate + NADPH + H+ (R03103, EC 1.2.1.31). Catalysed by aldehyde dehydrogenase family 7 member A1: aldh7a1.
4) L-2-Aminoadipate <=> 2-Oxoadipate. L-2-Aminoadipate + 2-Oxoglutarate <=> 2-Oxoadipate + L-Glutamate (R01939, EC 2.6.1.39). Catalysed by kynurenine/2-aminoadipate aminotransferase: aadat (117751877).
5) 2-Oxoadipate + Enzyme N6-(lipoyl)lysine => [Dihydrolipoyllysine-residue succinyltransferase] S-glutaryldihydrolipoyllysine. 2-Oxoadipate + Enzyme N6-(lipoyl)lysine <=> [Dihydrolipoyllysine-residue succinyltransferase] S-glutaryldihydrolipoyllysine + CO2 (R01940, EC 1.2.4.-). Catalysed by 2-oxoadipate dehydrogenase E1 component: dhtkd1 (117763866). Alternatively: 2-Oxoadipate + Thiamin diphosphate <=> 4-Carboxy-1-hydroxybutyryl-ThPP + CO2 (R13166, EC 1.2.4.-). Catalysed by 2-oxoadipate dehydrogenase E1 component: dhtkd1. Then: 4-Carboxy-1-hydroxybutyryl-ThPP + Enzyme N6-(lipoyl)lysine <=> [Dihydrolipoyllysine-residue succinyltransferase] S-glutaryldihydrolipoyllysine + Thiamin diphosphate (R13167, EC 1.2.4.-). Catalysed by 2-oxoadipate dehydrogenase E1 component: dhtkd1.
6) [Dihydrolipoyllysine-residue succinyltransferase] S-glutaryldihydrolipoyllysine => Glutaryl-CoA. Glutaryl-CoA + Enzyme N6-(dihydrolipoyl)lysine <=> CoA + [Dihydrolipoyllysine-residue succinyltransferase] S-glutaryldihydrolipoyllysine (R02571, EC 2.3.1.61). Catalysed by 2-oxoglutarate dehydrogenase E2 component (dihydrolipoamide succinyltransferase): dlst (117756051), 117757959.
Alternative to steps 5-6: 2-Oxoadipate => Glutaryl-CoA. 2-Oxoadipate + CoA + NAD+ <=> Glutaryl-CoA + CO2 + NADH + H+ (R01933, EC 1.2.1.-). Catalysed by dihydrolipoyl dehydrogenase: dldh (117763089); 2-oxoglutarate dehydrogenase E2 component (dihydrolipoamide succinyltransferase): dlst, 117757959; 2-oxoadipate dehydrogenase E1 component: dhtkd1.
7) New starting compound: Enzyme N6-(dihydrolipoyl)lysine => Enzyme N6-(lipoyl)lysine. Enzyme N6-(dihydrolipoyl)lysine + NAD+ <=> Enzyme N6-(lipoyl)lysine + NADH + H+ (R07618, EC 1.8.1.4). Catalysed by dihydrolipoyl dehydrogenase: dldh.
8) From the product of step 6: Glutaryl-CoA => Crotonoyl-CoA. Glutaryl-CoA + Electron-transferring flavoprotein <=> Crotonoyl-CoA + Reduced electron-transferring flavoprotein + CO2 (R02488, EC 1.3.8.6). Catalysed by glutaryl-CoA dehydrogenase: gcdha (117752078), 117765842.
9) Crotonoyl-CoA => (S)-3-Hydroxybutanoyl-CoA. (S)-3-Hydroxybutanoyl-CoA <=> Crotonoyl-CoA + H2O (R03026, EC 4.2.1.17). Catalysed by enoyl-CoA hydratase: echs1 (117775955); enoyl-CoA hydratase / 3-hydroxyacyl-CoA dehydrogenase / 3,2-trans-enoyl-CoA isomerase: ehhadh (117755359); enoyl-CoA hydratase / long-chain 3-hydroxyacyl-CoA dehydrogenase: hadhab (117756355).
10) (S)-3-Hydroxybutanoyl-CoA <=> Acetoacetyl-CoA. (S)-3-Hydroxybutanoyl-CoA + NAD+ <=> Acetoacetyl-CoA + NADH + H+ (R01975, EC 1.1.1.35). Catalysed by 3-hydroxyacyl-CoA dehydrogenase: hadh (117768789); enoyl-CoA hydratase / 3-hydroxyacyl-CoA dehydrogenase / 3,2-trans-enoyl-CoA isomerase: ehhadh.

Further reactions:
Acetoacetyl-CoA => Acetyl-CoA. 2 Acetyl-CoA <=> CoA + Acetoacetyl-CoA (R00238, EC 2.3.1.9). Catalysed by acetyl-CoA C-acetyltransferase: acat2 (117758115), acat1 (117774364).
L-Pipecolate => (S)-2,3,4,5-Tetrahydropyridine-2-carboxylate. L-Pipecolate + Oxygen <=> (S)-2,3,4,5-Tetrahydropyridine-2-carboxylate + Hydrogen peroxide (R02204, EC 1.5.3.7). Catalysed by sarcosine oxidase / L-pipecolate oxidase: pipox (117772802).
Protein lysine => Procollagen 5-hydroxy-L-lysine. Protein lysine + 2-Oxoglutarate + Oxygen <=> Procollagen 5-hydroxy-L-lysine + Succinate + CO2 (R03376, EC 1.14.11.4). Catalysed by procollagen-lysine,2-oxoglutarate 5-dioxygenase 1: plod1a (117765119); procollagen-lysine,2-oxoglutarate 5-dioxygenase 2: plod2 (117754162); lysyl hydroxylase/galactosyltransferase/glucosyltransferase: plod3 (117751848).
Procollagen 5-hydroxy-L-lysine => 5-(D-Galactosyloxy)-L-lysine-procollagen. UDP-alpha-D-galactose + Procollagen 5-hydroxy-L-lysine <=> UDP + 5-(D-Galactosyloxy)-L-lysine-procollagen (R03380, EC 2.4.1.50). Catalysed by collagen beta-1,O-galactosyltransferase: colgalt2 (117760094), colgalt1b (117765670), colgalt1a (117766604), cercam (117771784), 117778199; lysyl hydroxylase/galactosyltransferase/glucosyltransferase: plod3.
L-Hydroxylysine => 5-Phosphooxy-L-lysine. GTP + L-Hydroxylysine <=> GDP + 5-Phosphooxy-L-lysine (R03378, EC 2.7.1.81). Catalysed by hydroxylysine kinase: 117760401, 117760402, 117760403.
5-Phosphooxy-L-lysine => L-2-Aminoadipate 6-semialdehyde. 5-Phosphooxy-L-lysine + H2O <=> L-2-Aminoadipate 6-semialdehyde + Ammonia + Orthophosphate (R10270, EC 4.2.3.134). Catalysed by 5-phosphonooxy-L-lysine phospho-lyase: phykpl (117769202).
Protein lysine => Protein N6-methyl-L-lysine. Protein lysine + S-Adenosyl-L-methionine <=> Protein N6-methyl-L-lysine + S-Adenosyl-L-homocysteine (R03875, EC 2.1.1.354, 2.1.1.355, 2.1.1.356, 2.1.1.357, 2.1.1.359, 2.1.1.360, 2.1.1.361, 2.1.1.364, 2.1.1.367, 2.1.1.370, 2.1.1.371, 2.1.1.60). Catalysed by [histone H3]-lysine9 N-methyltransferase (ecotropic virus integration site 1 protein): mecom (117772924); [histone H3]-lysine4 N-trimethyltransferase ASH1L: ash1l (117770539); [histone H3]-lysine4 N-trimethyltransferase MLL1: kmt2a (117772370); [histone H3]-lysine4 N-trimethyltransferase MLL2: kmt2d (117764077); [histone H3]-lysine4 N-trimethyltransferase MLL3: 117753901, kmt2cb (117777677); [histone H3]-lysine4 N-trimethyltransferase MLL5: kmt2e (117757178); [histone H3]-lysine9 N-trimethyltransferase SUV39H: suv39h1a (117765148); [histone H3]-lysine9 N-trimethyltransferase EHMT: ehmt1a (117767818), ehmt2 (117770075), ehmt1b (117771793); [histone H3]-lysine4 N-trimethyltransferase SETD1: setd1a (117766827), setd1ba (117772255); [histone H3]-lysine36 N-trimethyltransferase: setd2 (117777387); [histone H3]-lysine36 N-dimethyltransferase NSD2: nsd2 (117756703); [histone H3]-lysine4 N-dimethyltransferase / [histone H3]-lysine27 N-dimethyltransferase: nsd3 (117767669); [histone H3]-lysine4/36 N-trimethyltransferase SMYD: smyd3 (117756521), smyd2b (117758276), smyd2a (117758796), smyd1b (117768529), smyd1a (117771422); [histone H3]-lysine79 N-trimethyltransferase: dot1l (117759933); [histone H4]-lysine20 N-methyltransferase SETD8: kmt5ab (117767484), kmt5aa (117771531); [histone H3]-lysine27 N-trimethyltransferase EZH2: ezh2 (117753555); [histone H3]-lysine4 N-methyltransferase: setd7 (117769700); [histone H3]-lysine9 N-trimethyltransferase PRDM2: prdm2b (117761533), prdm2a (117764108); [histone H3]-lysine36 N-dimethyltransferase SETMAR: setmar (117761989); [histone H3]-lysine4 N-trimethyltransferase MLL4: 117770576, kmt2bb (117776549); [histone H3]-lysine36 N-dimethyltransferase NSD1: nsd1a (117769406), nsd1b (117774297); [histone H3]-lysine27 N-trimethyltransferase EZH1: ezh1 (117765699); [histone H3]-lysine9 N-trimethyltransferase SETDB2: setdb2 (117772857); calmodulin-lysine N-methyltransferase: camkmt (117775039); [histone H4]-lysine20 N-methyltransferase PRDM6: prdm6 (117768446); [histone H3]-lysine4 N-trimethyltransferase PRDM7/9: 117753056; [histone H3]-lysine9 N-methyltransferase: prdm16 (117764484).
Protein N6-methyl-L-lysine => Protein N6,N6-dimethyl-L-lysine. S-Adenosyl-L-methionine + Protein N6-methyl-L-lysine <=> S-Adenosyl-L-homocysteine + Protein N6,N6-dimethyl-L-lysine (R04866, EC 2.1.1.354, 2.1.1.355, 2.1.1.356, 2.1.1.357, 2.1.1.359, 2.1.1.360, 2.1.1.362, 2.1.1.370, 2.1.1.371, 2.1.1.60). Catalysed by [histone H3]-lysine4 N-trimethyltransferase ASH1L: ash1l; [histone H3]-lysine4 N-trimethyltransferase MLL1: kmt2a; [histone H3]-lysine4 N-trimethyltransferase MLL2: kmt2d; [histone H3]-lysine4 N-trimethyltransferase MLL3: 117753901, kmt2cb; [histone H3]-lysine4 N-trimethyltransferase MLL5: kmt2e; [histone H3]-lysine9 N-trimethyltransferase SUV39H: suv39h1a; [histone H3]-lysine9 N-trimethyltransferase EHMT: ehmt1a, ehmt2, ehmt1b; [histone H3]-lysine4 N-trimethyltransferase SETD1: setd1a, setd1ba; [histone H3]-lysine36 N-trimethyltransferase: setd2; [histone H3]-lysine36 N-dimethyltransferase NSD2: nsd2; [histone H3]-lysine4 N-dimethyltransferase / [histone H3]-lysine27 N-dimethyltransferase: nsd3; [histone H3]-lysine4/36 N-trimethyltransferase SMYD: smyd3, smyd2b, smyd2a, smyd1b, smyd1a; [histone H3]-lysine79 N-trimethyltransferase: dot1l; [histone H4]-N-methyl-L-lysine20 N-methyltransferase: kmt5b (117779341); [histone H3]-lysine27 N-trimethyltransferase EZH2: ezh2; [histone H3]-lysine9 N-trimethyltransferase PRDM2: prdm2b, prdm2a; [histone H3]-lysine36 N-dimethyltransferase SETMAR: setmar; [histone H3]-lysine4 N-trimethyltransferase MLL4: 117770576, kmt2bb; [histone H3]-lysine36 N-dimethyltransferase NSD1: nsd1a, nsd1b; [histone H3]-lysine27 N-trimethyltransferase EZH1: ezh1; [histone H3]-lysine9 N-trimethyltransferase SETDB2: setdb2; calmodulin-lysine N-methyltransferase: camkmt; [histone H3]-lysine4 N-trimethyltransferase PRDM7/9: 117753056.
Protein N6,N6-dimethyl-L-lysine => Protein N6,N6,N6-trimethyl-L-lysine. S-Adenosyl-L-methionine + Protein N6,N6-dimethyl-L-lysine <=> S-Adenosyl-L-homocysteine + Protein N6,N6,N6-trimethyl-L-lysine (R04867, EC 2.1.1.354, 2.1.1.355, 2.1.1.356, 2.1.1.359, 2.1.1.360, 2.1.1.366, 2.1.1.60). Catalysed by [histone H3]-lysine4 N-trimethyltransferase ASH1L: ash1l; [histone H3]-lysine4 N-trimethyltransferase MLL1: kmt2a; [histone H3]-lysine4 N-trimethyltransferase MLL2: kmt2d; [histone H3]-lysine4 N-trimethyltransferase MLL3: 117753901, kmt2cb; [histone H3]-lysine4 N-trimethyltransferase MLL5: kmt2e; [histone H3]-lysine9 N-trimethyltransferase SUV39H: suv39h1a; [histone H3]-lysine9 N-trimethyltransferase EHMT: ehmt1a, ehmt2, ehmt1b; [histone H3]-N6,N6-dimethyl-lysine9 N-methyltransferase: setdb1b (117777184); [histone H3]-lysine4 N-trimethyltransferase SETD1: setd1a, setd1ba; [histone H3]-lysine36 N-trimethyltransferase: setd2; [histone H3]-lysine36 N-dimethyltransferase NSD2: nsd2; [histone H3]-lysine4 N-dimethyltransferase / [histone H3]-lysine27 N-dimethyltransferase: nsd3; [histone H3]-lysine4/36 N-trimethyltransferase SMYD: smyd3, smyd2b, smyd2a, smyd1b, smyd1a; [histone H3]-lysine79 N-trimethyltransferase: dot1l; [histone H3]-lysine27 N-trimethyltransferase EZH2: ezh2; [histone H3]-lysine9 N-trimethyltransferase PRDM2: prdm2b, prdm2a; [histone H3]-lysine4 N-trimethyltransferase MLL4: 117770576, kmt2bb; [histone H3]-lysine36 N-dimethyltransferase NSD1: nsd1a, nsd1b; [histone H3]-lysine27 N-trimethyltransferase EZH1: ezh1; [histone H3]-lysine9 N-trimethyltransferase SETDB2: setdb2; calmodulin-lysine N-methyltransferase: camkmt; [histone H3]-lysine4 N-trimethyltransferase PRDM7/9: 117753056.
N6,N6,N6-Trimethyl-L-lysine => (3S)-3-Hydroxy-N6,N6,N6-trimethyl-L-lysine. N6,N6,N6-Trimethyl-L-lysine + 2-Oxoglutarate + Oxygen <=> (3S)-3-Hydroxy-N6,N6,N6-trimethyl-L-lysine + Succinate + CO2 (R03451, EC 1.14.11.8). Catalysed by trimethyllysine dioxygenase: tmlhe (117774644).
4-Trimethylammoniobutanal => 4-Trimethylammoniobutanoate. 4-Trimethylammoniobutanal + NAD+ + H2O <=> 4-Trimethylammoniobutanoate + NADH + H+ (R03283, EC 1.2.1.3, 1.2.1.47). Catalysed by aldehyde dehydrogenase (NAD+): aldh16a1 (117766166), 117773416, aldh3a2b (117774509), 117776925; aldehyde dehydrogenase family 9 member A1: aldh9a1a.1 (117759770), aldh9a1b (117778156); aldehyde dehydrogenase family 7 member A1: aldh7a1.
4-Trimethylammoniobutanoate => Carnitine. 4-Trimethylammoniobutanoate + 2-Oxoglutarate + Oxygen <=> Carnitine + Succinate + CO2 (R02397, EC 1.14.11.1). Catalysed by gamma-butyrobetaine dioxygenase: bbox1 (117759196).

Modules complete in this genome:
Lysine degradation, lysine => saccharopine => acetoacetyl-CoA (M00032)
